Organism: Edaphobacillus lindanitolerans. Proteins placed by automatic annotation (unreviewed entries).

Sub-pathway: carbamoyl phosphate from bicarbonate
Step 1 of 1: carbamoyl-phosphate synthase (glutamine-hydrolyzing) (EC 6.3.5.5). Genes: carA (SAMN05428946_0260, A0A1U7PL31)
  hydrogencarbonate + L-glutamine + 2 ATP + H2O = carbamoyl phosphate + L-glutamate + 2 ADP + phosphate + 2 H(+) [RHEA:18633]
  L-glutamine + H2O = L-glutamate + NH4(+) [RHEA:15889]
Step 1 of 1: carbamoyl-phosphate synthase (glutamine-hydrolyzing) (EC 6.3.5.5); carbamoyl-phosphate synthase (ammonia) (EC 6.3.4.16). Genes: carB (SAMN05428946_0259, A0A1U7PL42)
  hydrogencarbonate + L-glutamine + 2 ATP + H2O = carbamoyl phosphate + L-glutamate + 2 ADP + phosphate + 2 H(+) [RHEA:18633]
  hydrogencarbonate + NH4(+) + 2 ATP = carbamoyl phosphate + 2 ADP + phosphate + 2 H(+) [RHEA:18029]

Sub-pathway: L-arginine from L-ornithine and carbamoyl phosphate
Step 2 of 3: argininosuccinate synthase (EC 6.3.4.5). Genes: argG (SAMN05428946_1392, A0A1U7PPA9)
  L-citrulline + L-aspartate + ATP = 2-(N(omega)-L-arginino)succinate + AMP + diphosphate + H(+) [RHEA:10932]
Step 3 of 3: argininosuccinate lyase (EC 4.3.2.1). Genes: argH (SAMN05428946_1079, A0A1U7PNT9), argH (SAMN05428946_1391, A0A1U7PPP6)
  2-(N(omega)-L-arginino)succinate = fumarate + L-arginine [RHEA:24020]

Not placed at a step:
Other members. Genes: argR (SAMN05428946_1423, A0A1U7PPS5)

Pathway: L-arginine biosynthesis (amino-acid biosynthesis) in Edaphobacillus lindanitolerans.
